Fatty acid activation in Nocardioides alpinus CGMCC 1 10697
Subsystem of EMBL GEMs Nocardioides alpinus CGMCC 1 10697, a genome-scale metabolic model of Nocardioides alpinus CGMCC 1 10697. It holds 3 reactions and 6 genes.
The model file names no subsystems; reactions are grouped by the subsystem or pathway that their identifiers have in BiGG, VMH, KEGG or MetaCyc, so a group may be only a fragment of its pathway.

1. Fatty acid  CoA ligase  hexadecanoate (FACOAL160), EC 6.2.1.3
   ATP + CoA + Hexadecanoate (n-C16:0) → AMP + Palmitoyl-CoA (n-C16:0CoA) + Diphosphate  (cytosol)
   Genes: WP_091193195.1 or WP_091194591.1 or WP_091195844.1 or WP_091199618.1 or WP_091200208.1 or WP_091201894.1

2. Fatty acid  CoA ligase  hexadecenoate (FACOAL161)
   ATP + CoA + Hexadecenoate (n-C16:1) → AMP + Hexadecenoyl-CoA (n-C16:1CoA) + Diphosphate  (cytosol)
   Genes: WP_091194591.1 or WP_091199618.1 or WP_091200208.1 or WP_091201894.1

3. Fatty acid  CoA ligase  octadecenoate (FACOAL181)
   ATP + CoA + Octadecenoate (n-C18:1) → AMP + Octadecenoyl-CoA (n-C18:1CoA) + Diphosphate  (cytosol)
   Genes: WP_091194591.1 or WP_091199618.1 or WP_091200208.1 or WP_091201894.1

Genes: WP_091193195.1, WP_091194591.1, WP_091195844.1, WP_091199618.1, WP_091200208.1, WP_091201894.1